SLC28A2: predicted functional interactions
Reactome functional interaction network. Organism: Homo sapiens.

SLC28A2 has a predicted functional interaction (classifier score) with SLC28A1 (0.94).